Organism: Paenibacillus amylolyticus. Proteins placed by automatic annotation (unreviewed entries).

Member: N-acetylmuramic acid 6-phosphate etherase (EC 4.2.1.126). Genes: murQ (EC604_17730, A0A5M9WVJ7)
  N-acetyl-D-muramate 6-phosphate + H2O = N-acetyl-D-glucosamine 6-phosphate + (R)-lactate [RHEA:26410]

Pathway: N-acetylmuramate degradation (amino-sugar metabolism) in Paenibacillus amylolyticus.
